# Pinene, camphor and geraniol degradation - Proteus appendicitidis
KEGG pathway papp00907
Organism: Proteus appendicitidis (Prokaryotes > Bacteria > Enterobacteria > Proteus)
Projected from a reference pathway through KEGG orthologs, so not all of it need apply to this organism.
Only part of this genome's gene assignments is listed here.
Class: Metabolism > Metabolism of terpenoids and polyketides

[Reactions]
7-Methyl-3-oxo-6-octenoyl-CoA => 5-Methylhex-4-enoyl-CoA. 7-Methyl-3-oxo-6-octenoyl-CoA + CoA <=> 5-Methylhex-4-enoyl-CoA + Acetyl-CoA (R08091, EC 2.3.1.16). Catalysed by acetyl-CoA acyltransferase: fadA (QQS39_02220), fadI (QQS39_12720).
(2E)-5-Methylhexa-2,4-dienoyl-CoA => 3-Hydroxy-5-methylhex-4-enoyl-CoA. (2E)-5-Methylhexa-2,4-dienoyl-CoA + H2O <=> 3-Hydroxy-5-methylhex-4-enoyl-CoA (R08093, EC 4.2.1.17). Catalysed by 3-hydroxyacyl-CoA dehydrogenase / enoyl-CoA hydratase / 3-hydroxybutyryl-CoA epimerase: fadJ (QQS39_12715); 3-hydroxyacyl-CoA dehydrogenase / enoyl-CoA hydratase / 3-hydroxybutyryl-CoA epimerase / enoyl-CoA isomerase: fadB (QQS39_02225).
3-Hydroxy-5-methylhex-4-enoyl-CoA => 5-Methyl-3-oxo-4-hexenoyl-CoA. 3-Hydroxy-5-methylhex-4-enoyl-CoA + NAD+ <=> 5-Methyl-3-oxo-4-hexenoyl-CoA + NADH + H+ (R08094, EC 1.1.1.35). Catalysed by 3-hydroxyacyl-CoA dehydrogenase / enoyl-CoA hydratase / 3-hydroxybutyryl-CoA epimerase: fadJ; 3-hydroxyacyl-CoA dehydrogenase / enoyl-CoA hydratase / 3-hydroxybutyryl-CoA epimerase / enoyl-CoA isomerase: fadB.
5-Methyl-3-oxo-4-hexenoyl-CoA => 3-Methylcrotonyl-CoA. 5-Methyl-3-oxo-4-hexenoyl-CoA + CoA <=> 3-Methylcrotonyl-CoA + Acetyl-CoA (R08095, EC 2.3.1.16). Catalysed by acetyl-CoA acyltransferase: fadA, fadI.
cis-2-Methyl-5-isopropylhexa-2,5-dienoyl-CoA => 3-Hydroxy-2,6-dimethyl-5-methylene-heptanoyl-CoA. cis-2-Methyl-5-isopropylhexa-2,5-dienoyl-CoA + H2O <=> 3-Hydroxy-2,6-dimethyl-5-methylene-heptanoyl-CoA (R06411, EC 4.2.1.17). Catalysed by 3-hydroxyacyl-CoA dehydrogenase / enoyl-CoA hydratase / 3-hydroxybutyryl-CoA epimerase: fadJ; 3-hydroxyacyl-CoA dehydrogenase / enoyl-CoA hydratase / 3-hydroxybutyryl-CoA epimerase / enoyl-CoA isomerase: fadB.
trans-2-Methyl-5-isopropylhexa-2,5-dienoyl-CoA => 3-Hydroxy-2,6-dimethyl-5-methylene-heptanoyl-CoA. trans-2-Methyl-5-isopropylhexa-2,5-dienoyl-CoA + H2O <=> 3-Hydroxy-2,6-dimethyl-5-methylene-heptanoyl-CoA (R06412, EC 4.2.1.17). Catalysed by 3-hydroxyacyl-CoA dehydrogenase / enoyl-CoA hydratase / 3-hydroxybutyryl-CoA epimerase: fadJ; 3-hydroxyacyl-CoA dehydrogenase / enoyl-CoA hydratase / 3-hydroxybutyryl-CoA epimerase / enoyl-CoA isomerase: fadB.
